Protein modification > phosphorylation > TKL protein kinase superfamily > URK kinase families > protein kinase (URK-2)
Digitaria exilis, MapMan bin assignment (PLAZA 5.0)

Identifier: 18.4.1.29.2
Parent bin: Protein modification > phosphorylation > TKL protein kinase superfamily > URK kinase families

Genes assigned to this bin (2):
- Dexi7B01G0010100
- Dexi7A01G0009190
